Protein homeostasis > proteolysis > aspartic-type peptidase activities > A1-class protease (Pepsin)
Solanum lycopersicum, MapMan bin assignment (PLAZA 5.0)

Identifier: 19.4.3.1
Parent bin: Protein homeostasis > proteolysis > aspartic-type peptidase activities

Genes assigned to this bin (92):
- LOC101243714 (aspartic proteinase Asp1)
- LOC101243983 (aspartic proteinase-like protein 1)
- LOC101244095 (aspartyl protease family protein 2)
- LOC101244101 (aspartyl protease AED1-like)
- LOC101244399 (aspartate protease family protein)
- LOC101245643 (aspartic proteinase-like protein 1)
- LOC101246125 (protein ASPARTIC PROTEASE IN GUARD CELL 2-like)
- LOC101246563 (probable aspartic proteinase GIP2)
- LOC101248260 (aspartic proteinase)
- LOC101248557 (aspartyl protease AED3)
- LOC101249341 (protein ASPARTIC PROTEASE IN GUARD CELL 1)
- LOC101249745 (aspartic proteinase CDR1)
- LOC101251577 (aspartyl protease AED3)
- LOC101251696 (aspartic proteinase nepenthesin-2-like)
- LOC101252002 (aspartyl protease family protein 2-like)
- LOC101252301 (aspartic proteinase nepenthesin-1-like)
- LOC101252622 (aspartic proteinase 36)
- LOC101252770 (aspartic proteinase 36)
- LOC101253124 (probable aspartic proteinase GIP1)
- LOC101253489 (aspartic proteinase 39)
- LOC101254237 (aspartic proteinase CDR1-like)
- LOC101254288 (aspartyl protease family protein At5g10770)
- LOC101254728 (probable aspartic proteinase GIP2)
- LOC101255029 (probable aspartic proteinase GIP2)
- LOC101255625 (probable aspartic proteinase GIP2)
- LOC101255725 (aspartic proteinase PCS1)
- LOC101256007 (aspartyl protease family protein At5g10770-like)
- LOC101256167 (probable aspartic proteinase GIP2)
- LOC101257664 (aspartyl protease family protein 2)
- LOC101258267 (aspartic proteinase Asp1)
- LOC101258304 (cyprosin)
- LOC101258307 (aspartic proteinase 36)
- LOC101258506 (aspartic proteinase)
- LOC101258673 (cyprosin)
- LOC101258996 (aspartic proteinase 36-like)
- LOC101259161 (probable aspartyl protease At4g16563)
- LOC101259458 (aspartic proteinase CDR1-like)
- LOC101260281 (aspartic proteinase 36)
- LOC101261332 (aspartic proteinase PCS1-like)
- LOC101261813 (protein ASPARTIC PROTEASE IN GUARD CELL 1)
- LOC101262373 (aspartic proteinase PCS1)
- LOC101262548 (probable aspartic proteinase GIP2)
- LOC101262571 (gamma conglutin 1-like)
- LOC101264237 (aspartyl protease family protein At5g10770)
- LOC101264466 (aspartyl protease family protein 2)
- LOC101265702 (aspartic proteinase PCS1-like)
- LOC101266341 (protein ASPARTIC PROTEASE IN GUARD CELL 1-like)
- LOC101266792 (aspartic proteinase 36)
- LOC101266949 (aspartyl protease APCB1-like)
- LOC101266976 (aspartyl protease AED3)
- LOC101267113 (aspartyl protease family protein 2)
- LOC101267331 (aspartic proteinase 36-like)
- LOC101267578 (probable aspartyl protease At4g16563)
- LOC101268065 (probable aspartic proteinase GIP2)
- LOC101268338 (aspartyl protease family protein)
- LOC101268575 (aspartic proteinase nepenthesin-1)
- LOC101268636 (aspartyl protease family protein 1)
- LOC109120668 (protein ASPARTIC PROTEASE IN GUARD CELL 1-like)
- Solyc01g011220.3
- Solyc01g011300.1
- Solyc01g011310.2
- Solyc01g011330.3
- Solyc01g079900.1
- Solyc01g079910.1
- Solyc01g079920.3
- Solyc01g079930.3
- Solyc01g079940.4
- Solyc01g079950.3
- Solyc01g079980.3
- Solyc01g081370.4
- Solyc01g096040.4
- Solyc01g101240.4
- Solyc01g111850.3
- Solyc02g005601.1
- Solyc03g005280.4
- Solyc03g033360.3
- Solyc03g058400.4
- Solyc06g009090.1
- Solyc07g006430.1
- Solyc08g005810.1
- Solyc08g005820.1
- Solyc08g005840.1
- Solyc08g074913.1
- Solyc08g074917.1
- Solyc08g076620.1
- Solyc08g076640.1
- Solyc08g078670.2
- Solyc10g074780.1
- Solyc10g085760.1
- Solyc10g085770.1
- Solyc11g068880.2
- Xegip (xyloglucan-specific fungal endoglucanase inhibitor protein precursor)
